Organism: Coraliomargarita sinensis. Proteins placed by automatic annotation (unreviewed entries).

Sub-pathway: FMN from riboflavin (ATP route)
Step 1 of 1: riboflavin kinase (EC 2.7.1.26); FAD synthase (EC 2.7.7.2). Genes: DDZ13_14595 (A0A317ZGP5)
  riboflavin + ATP = FMN + ADP + H(+) [RHEA:14357]
  FMN + ATP + H(+) = FAD + diphosphate [RHEA:17237]

Pathway: FMN biosynthesis (cofactor biosynthesis) in Coraliomargarita sinensis.
